Biosynthesis of various plant secondary metabolites - Pseudoxanthomonas winnipegensis
KEGG pathway pwi00999
Organism: Pseudoxanthomonas winnipegensis (Prokaryotes > Bacteria > other Gammaproteobacteria > Pseudoxanthomonas)
The steps and any description are KEGG's general ones. This genome's genes are matched to them by orthology.
Class: Metabolism > Biosynthesis of other secondary metabolites

Reactions:
  L-Methionine => S-Adenosyl-L-methionine. Orthophosphate + Diphosphate + S-Adenosyl-L-methionine <=> ATP + L-Methionine + H2O (R00177, EC 2.5.1.6). Catalysed by S-adenosylmethionine synthetase: metK (MWN52_14110).
  cis-beta-D-Glucosyl-2-hydroxycinnamate => cis-2-Hydroxycinnamate. cis-beta-D-Glucosyl-2-hydroxycinnamate + H2O <=> cis-2-Hydroxycinnamate + D-Glucose (R04998, EC 3.2.1.21). Catalysed by beta-glucosidase: MWN52_07590, MWN52_08225, bglX (MWN52_19400).
  3-Dehydroshikimate => 3,5-Dehydroshikimate. 3-Dehydroshikimate + NADP+ <=> 3,5-Dehydroshikimate + NADPH + H+ (R12885, EC 1.1.1.25). Catalysed by shikimate dehydrogenase: aroE (MWN52_18810).
